Pathway: Amino sugar and nucleotide sugar metabolism - Blautia pseudococcoides
KEGG pathway byl00520
Organism: Blautia pseudococcoides (Prokaryotes > Bacteria > Clostridia > Blautia)
Projected from a reference pathway through KEGG orthologs, so not all of it need apply to this organism.
Class: Metabolism > Glycan biosynthesis and metabolism

[UDP-Gal biosynthesis, Gal => UDP-Gal (module M00554, complete in this genome)]
1. alpha-D-Galactose => alpha-D-Galactose 1-phosphate. ATP + alpha-D-Galactose <=> ADP + alpha-D-Galactose 1-phosphate (R01092, EC 2.7.1.6). Catalysed by galactokinase: A4V09_04985, A4V09_19330, A4V09_21225.
2. alpha-D-Galactose 1-phosphate <=> UDP-alpha-D-galactose. UDP-glucose + alpha-D-Galactose 1-phosphate <=> D-Glucose 1-phosphate + UDP-alpha-D-galactose (R00955, EC 2.7.7.12). Catalysed by UDPglucose--hexose-1-phosphate uridylyltransferase: A4V09_04990.

[UDP-Galf biosynthesis, UDP-Glc => UDP-Galf (module M01004, complete in this genome)]
1. UDP-glucose <=> UDP-alpha-D-galactose (R00291, EC 5.1.3.2). Catalysed by UDP-glucose 4-epimerase: A4V09_00890.
2. UDP-alpha-D-galactose <=> UDP-alpha-D-galactofuranose (R00505, EC 5.4.99.9). Catalysed by UDP-galactopyranose mutase: A4V09_02380.

[UDP-MurNAc biosynthesis, Fru-6P => UDP-MurNAc (module M00995, partly present)]
1. D-Fructose 6-phosphate => D-Glucosamine 6-phosphate. L-Glutamine + D-Fructose 6-phosphate <=> L-Glutamate + D-Glucosamine 6-phosphate (R00768, EC 2.6.1.16). Catalysed by glutamine---fructose-6-phosphate transaminase (isomerizing): A4V09_13590.
2. D-Glucosamine 6-phosphate <=> alpha-D-Glucosamine 1-phosphate. alpha-D-Glucosamine 1-phosphate <=> D-Glucosamine 6-phosphate (R02060, EC 5.4.2.10). Catalysed by phosphoglucosamine mutase: A4V09_13530.
3. alpha-D-Glucosamine 1-phosphate => N-Acetyl-alpha-D-glucosamine 1-phosphate. Acetyl-CoA + alpha-D-Glucosamine 1-phosphate <=> CoA + N-Acetyl-alpha-D-glucosamine 1-phosphate (R05332, EC 2.3.1.157). Catalysed by glucosamine-1-phosphate N-acetyltransferase: A4V09_04405.
4. N-Acetyl-alpha-D-glucosamine 1-phosphate => UDP-N-acetyl-alpha-D-glucosamine. Reaction R00416. No gene is listed for this step.
5. UDP-N-acetyl-alpha-D-glucosamine => UDP-N-acetyl-3-(1-carboxyvinyl)-D-glucosamine. Phosphoenolpyruvate + UDP-N-acetyl-alpha-D-glucosamine <=> UDP-N-acetyl-3-(1-carboxyvinyl)-D-glucosamine + Orthophosphate (R00660, EC 2.5.1.7). Catalysed by UDP-N-acetylglucosamine 1-carboxyvinyltransferase: A4V09_02690, A4V09_20345.
6. UDP-N-acetyl-3-(1-carboxyvinyl)-D-glucosamine => UDP-N-acetylmuramate. UDP-N-acetylmuramate + NAD+ <=> UDP-N-acetyl-3-(1-carboxyvinyl)-D-glucosamine + NADH + H+ (R03191, EC 1.3.1.98). Catalysed by UDP-N-acetylmuramate dehydrogenase: A4V09_15690. Alternatively: UDP-N-acetylmuramate + NADP+ <=> UDP-N-acetyl-3-(1-carboxyvinyl)-D-glucosamine + NADPH + H+ (R03192, EC 1.3.1.98). Catalysed by UDP-N-acetylmuramate dehydrogenase: A4V09_15690.

[UDP-Glc biosynthesis, Glc => UDP-Glc (module M00549, partly present)]
1. alpha-D-Glucose => alpha-D-Glucose 6-phosphate. ATP + alpha-D-Glucose <=> ADP + alpha-D-Glucose 6-phosphate (R01786, EC 2.7.1.2). Catalysed by glucokinase: A4V09_00915, A4V09_03095, A4V09_23130.
2. alpha-D-Glucose 6-phosphate <=> D-Glucose 1-phosphate. D-Glucose 1-phosphate <=> alpha-D-Glucose 6-phosphate (R00959, EC 5.4.2.2). Catalysed by phosphoglucomutase: A4V09_07535, A4V09_13345.
3. D-Glucose 1-phosphate <=> UDP-glucose. Reaction R00289. No gene is listed for this step.

[Further reactions]
UDP-glucose => UDP-glucuronate. UDP-glucose + H2O + 2 NAD+ <=> UDP-glucuronate + 2 NADH + 2 H+ (R00286, EC 1.1.1.22). Catalysed by UDPglucose 6-dehydrogenase: A4V09_01915.
D-Glucosamine 6-phosphate => D-Fructose 6-phosphate. D-Glucosamine 6-phosphate + H2O <=> D-Fructose 6-phosphate + Ammonia (R00765, EC 3.5.99.6). Catalysed by glucosamine-6-phosphate deaminase: A4V09_00540.
N-Acetyl-D-mannosamine 6-phosphate <=> N-Acetyl-D-glucosamine 6-phosphate. N-Acetyl-D-glucosamine 6-phosphate <=> N-Acetyl-D-mannosamine 6-phosphate (R02087, EC 5.1.3.9). Catalysed by N-acylglucosamine-6-phosphate 2-epimerase: A4V09_19720.
N-Acetyl-D-glucosamine 6-phosphate => D-Glucosamine 6-phosphate. N-Acetyl-D-glucosamine 6-phosphate + H2O <=> D-Glucosamine 6-phosphate + Acetate (R02059, EC 3.5.1.25). Catalysed by N-acetylglucosamine-6-phosphate deacetylase: A4V09_19725.
Chitobiose => N-Acetyl-D-glucosamine. Chitobiose + H2O <=> 2 N-Acetyl-D-glucosamine (R00022, EC 3.2.1.52). Catalysed by beta-N-acetylhexosaminidase: A4V09_17840; hexosaminidase: A4V09_03560.
Chitobiose => N-Acetyl-D-glucosamine + N-Acetyl-alpha-D-glucosamine 1-phosphate. Chitobiose + Orthophosphate <=> N-Acetyl-D-glucosamine + N-Acetyl-alpha-D-glucosamine 1-phosphate (R09942, EC 2.4.1.280). Catalysed by N,N'-diacetylchitobiose phosphorylase: A4V09_11935, A4V09_20365.
alpha-D-Glucose 6-phosphate <=> beta-D-Fructose 6-phosphate (R02740, EC 5.3.1.9). Catalysed by glucose-6-phosphate isomerase: A4V09_21870.
alpha-D-Glucose 6-phosphate <=> D-Fructose 6-phosphate (R13199, EC 5.3.1.9). Catalysed by glucose-6-phosphate isomerase: A4V09_21870.
D-Glucose 1-phosphate <=> ADP-glucose. ATP + D-Glucose 1-phosphate <=> Diphosphate + ADP-glucose (R00948, EC 2.7.7.27). Catalysed by glucose-1-phosphate adenylyltransferase: A4V09_16975, A4V09_16980.
D-Glucose 1-phosphate => dTDP-glucose. dTTP + D-Glucose 1-phosphate <=> Diphosphate + dTDP-glucose (R02328, EC 2.7.7.24). Catalysed by glucose-1-phosphate thymidylyltransferase: A4V09_05330.
1,4-beta-D-Xylan => D-Xylose. D-Xylose + 1,4-beta-D-Xylan <=> 1,4-beta-D-Xylan + H2O (R01433, EC 3.2.1.37). Catalysed by xylan 1,4-beta-xylosidase: A4V09_14525, A4V09_22665.
UDP-L-arabinose <=> UDP-L-arabinofuranose (R09009, EC 5.4.99.9). Catalysed by UDP-galactopyranose mutase: A4V09_02380.
Arabinan => L-Arabinose. Arabinan + H2O <=> Arabinan + L-Arabinose (R01762, EC 3.2.1.55). Catalysed by alpha-L-arabinofuranosidase: A4V09_02775, A4V09_13700, A4V09_16270, A4V09_16295.
D-Fructose => D-Fructose 6-phosphate. ATP + D-Fructose <=> ADP + D-Fructose 6-phosphate (R00760, EC 2.7.1.4). Catalysed by fructokinase: A4V09_23065.

[Modules complete in this genome]
UDP-Gal biosynthesis, Gal => UDP-Gal (M00554)
UDP-Galf biosynthesis, UDP-Glc => UDP-Galf (M01004)
